Organism: Bacillus thermotolerans. Proteins placed by automatic annotation (unreviewed entries).

Sub-pathway: D-glyceraldehyde 3-phosphate and glycerone phosphate from D-glucose
Step 3 of 4: 6-phosphofructokinase (EC 2.7.1.11). Genes: pfkA (QY95_01549, A0A0F5ICI8)
  beta-D-fructose 6-phosphate + ATP = beta-D-fructose 1,6-bisphosphate + ADP + H(+) [RHEA:16109]

Sub-pathway: D-glyceraldehyde 3-phosphate from glycerone phosphate
Step 1 of 1: triose-phosphate isomerase (EC 5.3.1.1). Genes: tpiA (QY95_00706, A0A0F5HZ14)
  D-glyceraldehyde 3-phosphate = dihydroxyacetone phosphate [RHEA:18585]

Sub-pathway: pyruvate from D-glyceraldehyde 3-phosphate
Step 2 of 5: phosphoglycerate kinase (EC 2.7.2.3). Genes: pgk (QY95_00707, A0A0F5I056)
  (2R)-3-phosphoglycerate + ATP = (2R)-3-phospho-glyceroyl phosphate + ADP [RHEA:14801]
Step 3 of 5: phosphoglycerate mutase (2,3-diphosphoglycerate-dependent) (EC 5.4.2.11); phosphoglycerate mutase (2,3-diphosphoglycerate-independent) (EC 5.4.2.12). Genes: gpmI (QY95_00705, A0A0F5I7S8)
  (2R)-2-phosphoglycerate = (2R)-3-phosphoglycerate [RHEA:15901]
Step 4 of 5: phosphopyruvate hydratase (EC 4.2.1.11). Genes: eno (QY95_00704, A0A0F5I8G4)
  (2R)-2-phosphoglycerate = phosphoenolpyruvate + H2O [RHEA:10164]
Step 5 of 5: pyruvate kinase (EC 2.7.1.40). Genes: QY95_01550 (A0A0F5ID84)
  pyruvate + ATP = phosphoenolpyruvate + ADP + H(+) [RHEA:18157]

Pathway: glycolysis (carbohydrate degradation) in Bacillus thermotolerans.
